One subsystem of EMBL GEMs Arsenicibacter rosenii SM 1, a genome-scale metabolic model of Arsenicibacter rosenii SM 1: 10 reactions and 6 genes.
The model file names no subsystems; reactions are grouped by the subsystem or pathway that their identifiers have in BiGG, VMH, KEGG or MetaCyc, so a group may be only a fragment of its pathway.

- ATP + CoA + Trans 4 Hydroxycinnamate → AMP + Diphosphate + P coumaroyl CoA C30H38N7O18P3S1 in the cytosol. 4-Coumarate:Coa Ligase (AMP-Forming) (EC 6.2.1.12), encoded by WP_071503483.1.
- H2O + P coumaroyl CoA C30H38N7O18P3S1 → Acetyl-CoA + 4-Hydroxybenzaldehyde in the cytosol. Enoyl CoA hydratasealdolase, no gene assigned.
- 4-Hydroxybenzoate + H+ + NADPH + O2 → H2O + NADP+ + 3,4-Dihydroxybenzoate in the cytosol. 4 hydroxybenzoate NADPHoxygen oxidoreductase  3 hydroxylating (EC 1.14.13.33), encoded by WP_071502794.1.
- O2 + 3,4-Dihydroxybenzoate → 2 H+ + Cis,cis-Butadiene-1,2,4-tricarboxylate in the cytosol. Protocatechuate 3 4 dioxygenase (EC 1.13.11.3), encoded by WP_071502557.1 and WP_071502558.1.
- H+ + Cis,cis-Butadiene-1,2,4-tricarboxylate → 4-Carboxymuconolactone in the cytosol. MUCCY kt (EC 5.5.1.2), encoded by WP_071502556.1.
- H+ + 4-Carboxymuconolactone → CO2 + 5-Oxo-4,5-dihydrofuran-2-acetate in the cytosol. 4CMLCL kt (EC 4.1.1.44), no gene assigned.
- H2O + 5-Oxo-4,5-dihydrofuran-2-acetate → H+ + 3-Oxoadipate in the cytosol. 3-oxoadipate enol-lactone hydrolase (EC 3.1.1.24), encoded by WP_071502555.1.
- Succinyl-CoA + 3-Oxoadipate → 3-Oxoadipyl-CoA + Succinate in the cytosol. 3-oxoadipate CoA-transferase (EC 2.8.3.6), no gene assigned.
- ATP + CoA + Ferulate → AMP + Diphosphate + Feruloyl-CoA in the cytosol. Feruloyl coenzyme A synthetase  AMP forming (EC 6.2.1.34), encoded by WP_071503483.1.
- H2O + Feruloyl-CoA → Acetyl-CoA + Vanillin in the cytosol. Enoyl coa hydratasealdolase (EC 4.1.2.41), no gene assigned.

Genes: WP_071503483.1, WP_071502794.1, WP_071502556.1, WP_071502555.1, WP_071502557.1, WP_071502558.1

Subsystem: Aromatic Compounds Degradation, B Ketoadipate pathway